Dimethylallyl diphosphate biosynthesis in Spiroplasma litorale

Class: Isoprenoid biosynthesis. Proteins placed by automatic annotation (unreviewed entries).

Sub-pathway: dimethylallyl diphosphate from (2E)-4-hydroxy-3-methylbutenyl diphosphate
Step 1 of 1: 4-hydroxy-3-methylbut-2-enyl diphosphate reductase (EC 1.17.7.4). Genes: ispH (SLITO_v1c02990, A0A0K1W0V5)
  dimethylallyl diphosphate + 2 oxidized [2Fe-2S]-[ferredoxin] + H2O = (2E)-4-hydroxy-3-methylbut-2-enyl diphosphate + 2 reduced [2Fe-2S]-[ferredoxin] + 2 H(+) [RHEA:24825]
  isopentenyl diphosphate + 2 oxidized [2Fe-2S]-[ferredoxin] + H2O = (2E)-4-hydroxy-3-methylbut-2-enyl diphosphate + 2 reduced [2Fe-2S]-[ferredoxin] + 2 H(+) [RHEA:24488]
